LPS lipid A biosynthesis in Dolichospermum compactum NIES-806

Class: Bacterial outer membrane biogenesis. Proteins placed by automatic annotation (unreviewed entries).

Member: UDP-N-acetylglucosamine diphosphorylase (EC 2.7.7.23); glucosamine-1-phosphate N-acetyltransferase (EC 2.3.1.157). Genes: glmU (NIES806_18570, A0A1Z4V2I7)
  N-acetyl-alpha-D-glucosamine 1-phosphate + UTP + H(+) = UDP-N-acetyl-alpha-D-glucosamine + diphosphate [RHEA:13509]
  alpha-D-glucosamine 1-phosphate + acetyl-CoA = N-acetyl-alpha-D-glucosamine 1-phosphate + CoA + H(+) [RHEA:13725]
Member: UDP-3-O-(3-hydroxymyristoyl)glucosamine N-acyltransferase (EC 2.3.1.191). Genes: lpxD (NIES806_38060, A0A1Z4V7P6)
  a UDP-3-O-[(3R)-3-hydroxyacyl]-alpha-D-glucosamine + a (3R)-hydroxyacyl-[ACP] = a UDP-2-N,3-O-bis[(3R)-3-hydroxyacyl]-alpha-D-glucosamine + holo-[ACP] + H(+) [RHEA:53836]
